MapMan bin: Protein homeostasis > ubiquitin-proteasome system > ubiquitin-fold protein conjugation > RUB/NEDD8 conjugation (neddylation) > RUB ligase E3 activities
Species: Carica papaya
Database: MapMan bin assignment (PLAZA 5.0)
Identifier: 19.2.2.3.4
Parent bin: Protein homeostasis > ubiquitin-proteasome system > ubiquitin-fold protein conjugation > RUB/NEDD8 conjugation (neddylation)
Child terms with annotated genes: Protein homeostasis > ubiquitin-proteasome system > ubiquitin-fold protein conjugation > RUB/NEDD8 conjugation (neddylation) > RUB ligase E3 activities > RUB ligase E3 protein (RBX1) (1); Protein homeostasis > ubiquitin-proteasome system > ubiquitin-fold protein conjugation > RUB/NEDD8 conjugation (neddylation) > RUB ligase E3 activities > RUB ligase E3 protein (DCN1) (1)

Protein homeostasis > ubiquitin-proteasome system > ubiquitin-fold protein conjugation > RUB/NEDD8 conjugation (neddylation) > RUB ligase E3 activities > RUB ligase E3 protein (RBX1) (1):
Cpa.g.sc28.28

Protein homeostasis > ubiquitin-proteasome system > ubiquitin-fold protein conjugation > RUB/NEDD8 conjugation (neddylation) > RUB ligase E3 activities > RUB ligase E3 protein (DCN1) (1):
Cpa.g.sc32.66
